One subsystem of 2850322.3 (emmamglass/ProbioticsAndWomensHealth), a genome-scale metabolic model of Diplocloster modestus: 6 reactions and 18 genes.
The model file names no subsystems; reactions are grouped by the subsystem or pathway that their identifiers have in BiGG, VMH, KEGG or MetaCyc, so a group may be only a fragment of its pathway.
Gene identifiers with a prefix, such as now:GBF35_27045, appear to be sequence matches in KEGG and can belong to other species.

reaction | equation | compartment | EC | gene rule | PMID
D-Chiro-Inositol:Nad+ Oxidoreductase | (+)-chiro-inositol + NAD ⇌ (2R,3R,4S,5S,6R)-2,3,4,5,6-pentahydroxycyclohexanone + NADH + H+ | cytosol | 1.1.1.18, 1.1.1.369 | now:GBF35_27045 or tsn:W908_05170 or eav:EH197_09605 or rul:UC8_37000 or sus:Acid_1485 or lgn:ABM34_10235 or bprl:CL2_16460 or ipo:Ilyop_2125 or byl:A4V09_15275 or csc:Csac_2738 | -
scyllo-inositol:NADP+ oxidoreductase | scyllo-Inositol + NADP ⇌ NADPH + H+ + 2-Inosose | cytosol | 1.1.1.-, 1.1.1.371 | acac:EYQ97_04485 or palb:EJC50_27530 or pej:FYC62_12830 or spav:Spa2297_12205 | -
2,4,6/3,5-Pentahydroxycyclohexanone hydro-lyase | 2-Inosose → DKDI + H2O | cytosol | 4.2.1.44 | arf:AR1Y2_0345 | -
Scyllo-Inositol:Nad+ Oxidoreductase | scyllo-Inositol + NAD ⇌ NADH + H+ + 2-Inosose | cytosol | 1.1.1.-, 1.1.1.370 | csc:Csac_2737 | -
1D-myo-Inositol 1-phosphate phosphohydrolase | Inositol 1-phosphate + H2O → Phosphate + L-Inositol | cytosol | 3.1.3.25 | rim:ROI_37690 or cct:CC1_06700 | -
1D-myo-Inositol 4-phosphate phosphohydrolase | Inositol 4-phosphate + H2O → Phosphate + L-Inositol | cytosol | 3.1.3.25 | rim:ROI_37690 or cct:CC1_06700 | -

Genes: now:GBF35_27045, tsn:W908_05170, eav:EH197_09605, rul:UC8_37000, sus:Acid_1485, lgn:ABM34_10235, bprl:CL2_16460, ipo:Ilyop_2125, byl:A4V09_15275, csc:Csac_2738, acac:EYQ97_04485, palb:EJC50_27530, pej:FYC62_12830, spav:Spa2297_12205, rim:ROI_37690, cct:CC1_06700, arf:AR1Y2_0345, csc:Csac_2737

Subsystem: Inositol phosphate metabolism